Regulon: 30063.t000021 targets
Species: Ricinus communis
Database: PlantRegMap
Method: promoter scan with the factor's binding motif, no further support

Genes with the motif in their promoter (303):
27423.t000003, 27431.t000010, 27442.t000002, 27442.t000003, 27472.t000003, 27502.t000002, 27504.t000034, 27504.t000035, 27530.t000007, 27675.t000002, 27692.t000001, 27704.t000009, 27739.t000001, 27747.t000006, 27747.t000007, 27779.t000007, 27798.t000008, 27813.t000002, 27894.t000019, 27924.t000001, 27964.t000021, 27970.t000003, 28095.t000002, 28152.t000019, 28156.t000002,
28192.t000008, 28356.t000002, 28374.t000003, 28443.t000001, 28466.t000004, 28496.t000002, 28521.t000003, 28554.t000001, 28554.t000002, 28714.t000003, 28720.t000001, 28761.t000003, 28851.t000004, 28941.t000002, 28943.t000001, 28959.t000005, 29071.t000003, 29071.t000004, 29092.t000016, 29129.t000002, 29254.t000001, 29254.t000002, 29360.t000001, 29360.t000002, 29381.t000002,
29382.t000002, 29398.t000003, 29439.t000004, 29491.t000003, 29596.t000034, 29636.t000010, 29639.t000002, 29640.t000015, 29648.t000039, 29648.t000111, 29669.t000040, 29676.t000034, 29678.t000006, 29680.t000024, 29681.t000031, 29681.t000067, 29682.t000014, 29683.t000017, 29692.t000021, 29693.t000028, 29693.t000037, 29693.t000038, 29703.t000049, 29705.t000003, 29724.t000013,
29724.t000049, 29725.t000003, 29726.t000016, 29726.t000174, 29726.t000211, 29726.t000212, 29728.t000020, 29729.t000036, 29739.t000001, 29747.t000042, 29757.t000039, 29801.t000026, 29811.t000024, 29827.t000104, 29838.t000059, 29838.t000096, 29841.t000158, 29842.t000106, 29844.t000127, 29844.t000177, 29847.t000001, 29848.t000153, 29884.t000006, 29888.t000003, 29889.t000010,
29889.t000118, 29904.t000087, 29908.t000243, 29929.t000023, 29929.t000200, 29929.t000271, 29932.t000010, 29940.t000006, 29955.t000010, 29957.t000050, 29964.t000004, 29976.t000007, 29983.t000035, 29986.t000028, 29988.t000004, 29993.t000038, 29994.t000017, 30005.t000003, 30005.t000027, 30005.t000031, 30005.t000042, 30008.t000002, 30008.t000047, 30039.t000007, 30042.t000029,
30055.t000055, 30071.t000010, 30072.t000010, 30073.t000094, 30075.t000048, 30076.t000088, 30106.t000011, 30128.t000180, 30128.t000259, 30128.t000405, 30131.t000083, 30138.t000185, 30143.t000028, 30143.t000042, 30147.t000061, 30147.t000181, 30147.t000376, 30147.t000574, 30148.t000039, 30148.t000043, 30162.t000049, 30169.t000092, 30169.t000235, 30169.t000251, 30169.t000270,
30169.t000271, 30169.t000304, 30169.t000312, 30169.t000313, 30170.t000135, 30170.t000749, 30174.t000065, 30174.t000541, 30174.t000542, 30192.t000010, 30201.t000006, 30208.t000001, 30314.t000001, 30394.t000002, 30409.t000002, 30607.t000001, 30610.t000001, 30658.t000001, 30715.t000001, 30894.t000002, 30912.t000002, 30935.t000002, 30955.t000001, 31009.t000001, 31025.t000002,
31089.t000001, 31089.t000002, 31113.t000001, 31244.t000001, 31256.t000001, 31339.t000002, 31419.t000001, 31422.t000002, 31422.t000003, 31513.t000002, 31563.t000002, 31587.t000001, 31632.t000001, 31655.t000001, 31745.t000002, 31825.t000003, 31848.t000001, 31848.t000002, 32213.t000001, 32213.t000002, 32237.t000002, 32276.t000002, 32299.t000001, 32372.t000001, 32464.t000001,
32556.t000001, 32815.t000001, 32859.t000002, 32870.t000002, 33033.t000001, 33054.t000001, 33080.t000002, 33128.t000001, 33190.t000001, 33349.t000002, 33464.t000001, 33464.t000002, 33505.t000002, 33584.t000003, 33620.t000002, 33655.t000002, 33698.t000001, 33786.t000001, 33821.t000001, 33846.t000001, 33846.t000002, 33875.t000001, 33875.t000002, 33875.t000003, 33960.t000002,
34177.t000001, 34259.t000002, 34657.t000001, 34852.t000001, 35398.t000002, 35464.t000001, 35464.t000002, 35595.t000001, 35690.t000001, 35692.t000001, 35792.t000001, 35792.t000002, 35800.t000002, 35805.t000002, 35826.t000002, 35848.t000002, 35920.t000001, 35987.t000001, 36054.t000001, 39351.t000001, 39417.t000001, 39672.t000001, 40249.t000001, 40614.t000001, 40751.t000001,
41083.t000001, 41201.t000002, 41258.t000001, 41832.t000001, 42000.t000001, 42000.t000002, 42366.t000001, 42488.t000001, 44295.t000001, 44295.t000002, 44852.t000002, 45029.t000001, 45299.t000002, 45445.t000001, 45450.t000001, 47192.t000001, 47367.t000001, 47367.t000002, 47514.t000001, 47892.t000001, 47935.t000001, 48804.t000001, 49455.t000001, 49961.t000002, 50263.t000001,
51000.t000002, 51566.t000002, 52053.t000001, 52340.t000001, 52584.t000002, 53030.t000001, 53118.t000001, 53229.t000001, 53641.t000001, 53986.t000001, 54792.t000001, 55223.t000002, 55305.t000002, 55371.t000001, 55395.t000001, 55592.t000001, 55600.t000001, 56001.t000001, 56800.t000001, 56940.t000001, 56997.t000001, 58089.t000002, 58219.t000002, 58614.t000001, 58842.t000001,
58872.t000001, 59176.t000001, 60128.t000002
